One subsystem of Rat-GEM, a genome-scale metabolic model of Rattus norvegicus, version 2.1.0: 25 reactions and 58 genes.

1. D-Glucosyl-N-acylsphingosine glucohydrolase, EC 3.2.1.45
   glucosylceramide pool + H2O → ceramide pool + glucose  (lysosome)
   Genes: Sapcd1

2. 3beta-Hydroxyandrost-5-en-17-one 3-sulfate sulfohydrolase, EC 3.1.6.2
   dehydroepiandrosterone sulfate + H2O → dehydroepiandrosterone + H+ + sulfate  (cytosol)
   Genes: Sts

3. Sphingomyelin cholinephosphohydrolase, EC 3.1.4.12
   H2O + SM pool → ceramide pool + H+ + phosphocholine  (lysosome)
   Genes: Smpd3 or Smpd2 or Smpd4 or Smpd1 or Enpp7

4. beta-N-acetylhexosaminidase (globoside), EC 3.2.1.52
   globoside + H2O → globotriaosylceramide + N-acetylgalactosamine  (lysosome)
   Genes: Hexb or Hexd or Hexa

5. alpha-galactosidase (globotriaosylceramide), EC 3.2.1.22
   globotriaosylceramide + H2O → galactose + LacCer pool  (lysosome)
   Genes: Gla and Psap
   Evidence: PMID 8804427, 10838196

6. beta-galactosidase (GM1), EC 3.2.1.23
   GM1 + H2O → galactose + GM2  (lysosome)
   Genes: Lct and Glb1l and Glb1 and Tmppe

7. GM2 ganglioside activator (GM2)
   GM2 + GM2A → GM2A-GM2  (lysosome)
   Genes: Gm2a

8. beta-N-acetylhexosaminidase (GM2A-GM2), EC 3.2.1.52
   GM2A-GM2 + H2O → GM2A + GM3 + N-acetylgalactosamine  (lysosome)
   Genes: Hexb or Hexd or Hexa

9. exo-alpha-sialidase (GM3), EC 3.2.1.18
   GM3 + H2O → LacCer pool + N-acetylneuraminate  (lysosome)
   Genes: Neu2 or Neu3 or Neu4 or Neu1

10. Acylneuraminyl hydrolase, EC 3.2.1.18
   H2O + GM4 → D-galactosyl-N-acylsphingosine + H+ + N-acetylneuraminate  (lysosome)
   Genes: Neu2 or Neu3 or Neu4 or Neu1

11. 3'-Phosphoadenylylsulfate:galactosylceramide 3'-sulfotransferase, EC 2.8.2.11
   D-galactosyl-N-acylsphingosine + PAPS → H+ + PAP + sulfatide  (lysosome)
   Genes: Gal3st1

12. Sulfatide sulfohydrolase, EC 3.1.6.8
   H2O + sulfatide → D-galactosyl-N-acylsphingosine + H+ + sulfate  (lysosome)
   Genes: Arsl or Arsa

13. galactosylceramidase (D-galactosyl-N-acylsphingosine), EC 3.2.1.46
   D-galactosyl-N-acylsphingosine + H2O → ceramide pool + glucose  (lysosome)
   Genes: Galc

14. galactosylceramidase (psychosine), EC 3.2.1.46
   H2O + psychosine → galactose + sphingosine  (lysosome)
   Genes: Galc
   Evidence: PMID 8281145

15. 3'-Phosphoadenylylsulfate:galactosylsphingosine sulfotransferase, EC 2.8.2.11
   PAPS + psychosine ⇌ H+ + PAP + psychosine sulfate  (cytosol)
   Genes: Gal3st1
   Evidence: PMID 1330860

16. UDP-alpha-D-galactose:N-acylsphingosine D-galactosyltransferase, EC 2.4.1.47
   ceramide pool + UDP-galactose → D-galactosyl-N-acylsphingosine + H+ + UDP  (cytosol)
   Genes: Ugt8
   Evidence: PMID 9125199, 423891

17. D-galactosyl-N-acylsphingosine to digalactosylceramide conversion, EC 2.4.1.-
   D-galactosyl-N-acylsphingosine + UDP-galactose → digalactosylceramide + H+ + UDP  (cytosol)
   Genes: Glt8d1 or B4galt7 or B4galt1 or B4galt2 or A4gnt or B4galt6 or Glt8d2 or B4galt4 or Gcnt7 or Gbgt1 or B4galt5 or B4galt3 or B3galt2 or B4galnt2 or Mgat5b or B3galt1 or B3galt5 or B3glct or Pofut4 [Fut11] or Glt6d1 or B3gnt9 or Alg1
   Evidence: PMID 7930586

18. UDP-alpha-D-galactose:N-acylsphingosine D-galactosyltransferase, EC 2.4.1.47
   ceramide pool + UDP-galactose → D-galactosyl-N-acylsphingosine + H+ + UDP  (Golgi apparatus)
   Genes: Ugt8
   Evidence: PMID 9125199, 423891

19. D-galactosyl-N-acylsphingosine to digalactosylceramide conversion, EC 2.4.1.-
   D-galactosyl-N-acylsphingosine + UDP-galactose → digalactosylceramide + H+ + UDP  (Golgi apparatus)
   Genes: Glt8d1 or B4galt7 or Pomgnt1 or B4galt1 or Galnt7 or B4galt2 or A4gnt or B4galt6 or Pigz or Glt8d2 or B4galt4 or Gcnt7 or Gbgt1 or B3gnt7 or B4galt5 or B4galt3 or B3galt2 or Stt3b or B4galnt2 or B3galt1 or Pofut3 [Fut10] or B4galnt4 or B3galt5 or Fut4 or Pofut4 [Fut11] or Glt6d1 or B3gnt9 or Alg1
   Evidence: PMID 7930586

20. UDP-alpha-D-galactose:N-acylsphingosine D-galactosyltransferase, EC 2.4.1.47
   ceramide pool + UDP-galactose → D-galactosyl-N-acylsphingosine + H+ + UDP  (endoplasmic reticulum)
   Genes: Ugt8
   Evidence: PMID 9125199, 423891

21. glucosylceramide pool to LacCer pool conversion, EC 2.4.1.-
   glucosylceramide pool + UDP-galactose → H+ + LacCer pool + UDP  (cytosol)
   Genes: Glt8d1 or B4galt7 or B4galt1 or B4galt2 or A4gnt or B4galt6 or Glt8d2 or B4galt4 or Gcnt7 or Gbgt1 or B4galt5 or B4galt3 or B3galt2 or B4galnt2 or B3galt1 or Fut9 or B3gnt3 or B4galnt4 or B3galt5 or Fut4 or Pofut4 [Fut11] or Glt6d1 or B3gnt9 or Alg1
   Evidence: PMID 11172001

22. N-Acylsphingosine Galactosyltransferase, EC 2.4.1.47
   ceramide pool + UDP-galactose → D-galactosyl-N-acylsphingosine + H+ + UDP  (extracellular)
   Evidence: PMID 423891, 9125199

23. N-Acylsphingosine Galactosyltransferase, EC 2.4.1.47
   ceramide pool + UDP-galactose → D-galactosyl-N-acylsphingosine + H+ + UDP  (nucleus)
   Evidence: PMID 423891, 9125199

24. Galactosylceramide Sulfotransferase, EC 2.8.2.11
   PAPS + psychosine → H+ + PAP + psychosine sulfate  (Golgi apparatus)
   Genes: Gal3st1
   Evidence: PMID 1330860

25. Galactosylceramide Sulfotransferase, EC 2.8.2.11
   LacCer pool + PAPS → lactosylceramide sulfate + PAP  (Golgi apparatus)
   Genes: Gal3st1
   Evidence: PMID 1330860

Subsystem: Glycosphingolipid metabolism